XMP biosynthesis via de novo pathway in Desulfomicrobium baculatum DSM 4028

Class: Purine metabolism. Proteins placed by automatic annotation (unreviewed entries).

Sub-pathway: XMP from IMP
Step 1 of 1: IMP dehydrogenase (EC 1.1.1.205). Genes: guaB (Dbac_2497, C7LRR8)
  IMP + NAD(+) + H2O = XMP + NADH + H(+) [RHEA:11708]
